Organism: Arthrobacter crusticola. Proteins placed by automatic annotation (unreviewed entries).

Sub-pathway: CDP-diacylglycerol from sn-glycerol 3-phosphate
Step 3 of 3: phosphatidate cytidylyltransferase (EC 2.7.7.41). Genes: E2F48_07085 (A0A4R5U0M1)
  a 1,2-diacyl-sn-glycero-3-phosphate + CTP + H(+) = a CDP-1,2-diacyl-sn-glycerol + diphosphate [RHEA:16229]

Pathway: CDP-diacylglycerol biosynthesis (phospholipid metabolism) in Arthrobacter crusticola.
